Organism: Mannheimia bovis. Proteins placed by automatic annotation (unreviewed entries).

Sub-pathway: glutathione from L-cysteine and L-glutamate
Step 1 of 2: glutamate--cysteine ligase (EC 6.3.2.2); glutathione synthase (EC 6.3.2.3). Genes: gshAB (ICJ55_00920, A0A7H1C2Z5)
  L-cysteine + L-glutamate + ATP = gamma-L-glutamyl-L-cysteine + ADP + phosphate + H(+) [RHEA:13285]
  gamma-L-glutamyl-L-cysteine + glycine + ATP = glutathione + ADP + phosphate + H(+) [RHEA:13557]

Pathway: glutathione biosynthesis (sulfur metabolism) in Mannheimia bovis.
